Pathway: Phenylalanine metabolism - Hahella aquimaris
KEGG pathway hahh00360
Organism: Hahella aquimaris (Prokaryotes > Bacteria > other Gammaproteobacteria > Hahella)
Genes are placed on KEGG's reference pathway by orthology. The organism may not use every step.
Class: Metabolism > Amino acid metabolism

[Reactions]
(3S)-3-Hydroxyadipyl-CoA => 3-Oxoadipyl-CoA. (3S)-3-Hydroxyadipyl-CoA + NAD+ <=> 3-Oxoadipyl-CoA + NADH + H+ (R06941, EC 1.1.1.157). Catalysed by 3-hydroxybutyryl-CoA dehydrogenase: O5O45_10670.
Phenylpyruvate <=> L-Phenylalanine. L-Phenylalanine + 2-Oxoglutarate <=> Phenylpyruvate + L-Glutamate (R00694, EC 2.6.1.1, 2.6.1.9). Catalysed by aspartate aminotransferase: O5O45_02900; aspartate aminotransferase: O5O45_12725; histidinol-phosphate aminotransferase: hisC (O5O45_01450).
D-Phenylalanine => Phenylpyruvate. D-Phenylalanine + H2O + Quinone <=> Phenylpyruvate + Ammonia + Hydroquinone (R01374, EC 1.4.5.1). Catalysed by D-amino-acid dehydrogenase: O5O45_24550.
Phenylpyruvate => 2-Hydroxyphenylacetate. Phenylpyruvate + Oxygen <=> 2-Hydroxyphenylacetate + CO2 (R01372, EC 1.13.11.27). Catalysed by 4-hydroxyphenylpyruvate dioxygenase: hppD (O5O45_21450).
2-Phenylacetamide => Phenylacetic acid. 2-Phenylacetamide + H2O <=> Phenylacetic acid + Ammonia (R02540, EC 3.5.1.4). Catalysed by amidase: O5O45_27525.
L-Phenylalanine => 2-Phenylacetamide. L-Phenylalanine + Oxygen <=> 2-Phenylacetamide + CO2 (R00698, EC 1.11.1.21). Catalysed by catalase-peroxidase: katG (O5O45_11475).
L-Phenylalanine => L-Tyrosine. Tetrahydrobiopterin + L-Phenylalanine + Oxygen <=> Dihydrobiopterin + L-Tyrosine + H2O (R01795, EC 1.14.16.1). Catalysed by phenylalanine-4-hydroxylase: phhA (O5O45_21445).
